GMP biosynthesis in Paenibacillus methanolicus

Class: Purine metabolism. Proteins placed by automatic annotation (unreviewed entries).

Sub-pathway: GMP from XMP (L-Gln route)
Step 1 of 1: GMP synthase (glutamine-hydrolyzing) (EC 6.3.5.2). Genes: guaA (BCM02_11190, A0A5S5BUD4)
  XMP + L-glutamine + ATP + H2O = GMP + L-glutamate + AMP + diphosphate + 2 H(+) [RHEA:11680]
